Organism: Aspergillus cristatus. Proteins placed by automatic annotation (unreviewed entries).

Sub-pathway: L-alpha-aminoadipate from 2-oxoglutarate
Step 1 of 5: homocitrate synthase (EC 2.3.3.14). Genes: SI65_00791 (A0A1E3BQG2)
  acetyl-CoA + 2-oxoglutarate + H2O = (2R)-homocitrate + CoA + H(+) [RHEA:12929]
Step 3 of 5: homoaconitate hydratase (EC 4.2.1.36). Genes: SI65_03498 (A0A1E3BHK5)
  (2R,3S)-homoisocitrate = cis-homoaconitate + H2O [RHEA:15485]

Sub-pathway: L-lysine from L-alpha-aminoadipate (fungal route)
Step 1 of 3: L-aminoadipate-semialdehyde dehydrogenase (EC 1.2.1.31); L-2-aminoadipate reductase (EC 1.2.1.95). Genes: SI65_07355 (A0A1E3B7P7)
  (S)-2-amino-6-oxohexanoate + NAD(+) + H2O = L-2-aminoadipate + NADH + 2 H(+) [RHEA:12308]
  (S)-2-amino-6-oxohexanoate + NADP(+) + H2O = L-2-aminoadipate + NADPH + 2 H(+) [RHEA:12304]
  (S)-2-amino-6-oxohexanoate + AMP + diphosphate + NADP(+) = L-2-aminoadipate + NADPH + ATP + H(+) [RHEA:46936]
Step 3 of 3: saccharopine dehydrogenase (NAD(+), L-lysine-forming) (EC 1.5.1.7). Genes: SI65_06796 (A0A1E3BAW2)
  L-saccharopine + NAD(+) + H2O = L-lysine + 2-oxoglutarate + NADH + H(+) [RHEA:12440]

Pathway: L-lysine biosynthesis via AAA pathway (amino-acid biosynthesis) in Aspergillus cristatus.
